A KEGG organism pathway
Organism: Gemmatimonas aurantiaca (Prokaryotes > Bacteria > Gemmatimonadota > Gemmatimonas)
Projected from a reference pathway through KEGG orthologs, so not all of it need apply to this organism.

[Reaction sequence 1 (genes listed for only part of it)]
(1) L-Aspartate => Iminoaspartate. L-Aspartate + Oxygen <=> Iminoaspartate + Hydrogen peroxide (R00481, EC 1.4.3.16). Catalysed by L-aspartate oxidase: nadB (GAU_0434).
(2) Iminoaspartate => Quinolinate. Quinolinate + 2 H2O + Orthophosphate <=> Iminoaspartate + Glycerone phosphate (R04292, EC 2.5.1.72). Catalysed by quinolinate synthase: nadA (GAU_0435).
(3) Quinolinate => Nicotinate D-ribonucleotide. Nicotinate D-ribonucleotide + Diphosphate + CO2 <=> Quinolinate + 5-Phospho-alpha-D-ribose 1-diphosphate (R03348, EC 2.4.2.19). Catalysed by nicotinate-nucleotide pyrophosphorylase (carboxylating): nadC (GAU_0436).
(4) Nicotinate D-ribonucleotide <=> Deamino-NAD+. ATP + Nicotinate D-ribonucleotide <=> Diphosphate + Deamino-NAD+ (R03005, EC 2.7.7.18). Catalysed by nicotinate-nucleotide adenylyltransferase: nadD (GAU_1962).
(5) Deamino-NAD+ => NAD+. Reaction R00189 or R00257. No gene is listed for this step.

[Further reactions]
Succinate semialdehyde => Succinate. Succinate semialdehyde + NAD+ + H2O <=> Succinate + NADH + H+ (R00713, EC 1.2.1.16). Catalysed by succinate-semialdehyde dehydrogenase / glutarate-semialdehyde dehydrogenase: gabD (GAU_2899).
Succinate semialdehyde => Succinate. Succinate semialdehyde + NADP+ + H2O <=> Succinate + NADPH + H+ (R00714, EC 1.2.1.16, 1.2.1.79). Catalysed by succinate-semialdehyde dehydrogenase / glutarate-semialdehyde dehydrogenase: gabD.
Nicotinate D-ribonucleotide => Nicotinate D-ribonucleoside. Nicotinate D-ribonucleotide + H2O <=> Nicotinate D-ribonucleoside + Orthophosphate (R03346, EC 3.1.3.5). Catalysed by 5'/3'-nucleotidase: surE (GAU_1605); 2',3'-cyclic-nucleotide 2'-phosphodiesterase / 3'-nucleotidase / 5'-nucleotidase: cpdB (GAU_2357).
Nicotinate D-ribonucleoside <=> Nicotinate. Nicotinate D-ribonucleoside + Orthophosphate <=> Nicotinate + alpha-D-Ribose 1-phosphate + H+ (R02295, EC 2.4.2.1). Catalysed by purine-nucleoside phosphorylase: punA (GAU_1398), punA (GAU_2354).
Deamino-NAD+ => Nicotinate D-ribonucleotide. Deamino-NAD+ + H2O <=> AMP + Nicotinate D-ribonucleotide (R03004, EC 3.6.1.9). Catalysed by nucleoside triphosphate diphosphatase: mazG (GAU_1448).
NAD+ => Nicotinamide D-ribonucleotide. NAD+ + H2O <=> AMP + Nicotinamide D-ribonucleotide (R00103, EC 3.6.1.9). Catalysed by nucleoside triphosphate diphosphatase: mazG.
Nicotinamide D-ribonucleotide <=> NAD+. ATP + Nicotinamide D-ribonucleotide <=> Diphosphate + NAD+ (R00137, EC 2.7.7.18). Catalysed by nicotinate-nucleotide adenylyltransferase: nadD.
NAD+ => NADP+. ATP + NAD+ <=> ADP + NADP+ (R00104, EC 2.7.1.23). Catalysed by NAD+ kinase: ppnK (GAU_1865).
NAD+ => Nicotinamide. NAD+ + Histone N6-acetyl-L-lysine + H2O <=> Nicotinamide + Histone-L-lysine + O-Acetyl-ADP-ribose + H+ (R10633, EC 2.3.1.286). Catalysed by NAD-dependent protein deacetylase/lipoamidase: npdA (GAU_2361).
NAD+ => Nicotinamide. NAD+ + Protein N6-acetyl-L-lysine + H2O <=> Nicotinamide + Protein lysine + O-Acetyl-ADP-ribose + H+ (R10634, EC 2.3.1.286). Catalysed by NAD-dependent protein deacetylase/lipoamidase: npdA.
Nicotinamide D-ribonucleotide => Nicotinamide-beta-riboside. Nicotinamide D-ribonucleotide + H2O <=> Nicotinamide-beta-riboside + Orthophosphate (R02323, EC 3.1.3.5). Catalysed by 5'/3'-nucleotidase: surE; 2',3'-cyclic-nucleotide 2'-phosphodiesterase / 3'-nucleotidase / 5'-nucleotidase: cpdB.
Nicotinamide-beta-riboside <=> Nicotinamide. Nicotinamide-beta-riboside + Orthophosphate <=> Nicotinamide + alpha-D-Ribose 1-phosphate (R02294, EC 2.4.2.1). Catalysed by purine-nucleoside phosphorylase: punA.

This pathway is Nicotinate and nicotinamide metabolism - Gemmatimonas aurantiaca.
KEGG pathway gau00760
Class: Metabolism > Metabolism of cofactors and vitamins
